Pathway: Propanoate metabolism - Staphylococcus arlettae
KEGG pathway sarl00640
Organism: Staphylococcus arlettae (Prokaryotes > Bacteria > Bacilli > Staphylococcus)
Derived from the reference map by orthology, which does not show that the pathway is active here.
Class: Metabolism > Carbohydrate metabolism

Reactions:
- Oxaloacetate + Propanoyl-CoA <=> 2-Methylcitrate. 2-Methylcitrate + CoA <=> Propanoyl-CoA + Oxaloacetate + H2O (R00931, EC 2.3.3.5). Catalysed by 2-methylcitrate synthase: SAP2_11500.
- (Z)-But-2-ene-1,2,3-tricarboxylate <=> (2S,3R)-3-Hydroxybutane-1,2,3-tricarboxylate. (2S,3R)-3-Hydroxybutane-1,2,3-tricarboxylate <=> (Z)-But-2-ene-1,2,3-tricarboxylate + H2O (R04425, EC 4.2.1.99). Catalysed by aconitate hydratase A / 2-methylisocitrate dehydratase: acnA (SAP2_14830).
- Propanoyl-CoA <=> Propionyladenylate. Propionyladenylate + CoA <=> AMP + Propanoyl-CoA (R00926, EC 6.2.1.1). Catalysed by acetyl-CoA synthetase: SAP2_11080, SAP2_24160.
- Propionyladenylate <=> Propanoate. ATP + Propanoate <=> Diphosphate + Propionyladenylate (R01354, EC 6.2.1.1). Catalysed by acetyl-CoA synthetase: SAP2_11080, SAP2_24160.
- Propanoyl phosphate <=> Propanoyl-CoA. Propanoyl-CoA + Orthophosphate <=> Propanoyl phosphate + CoA (R00921, EC 2.3.1.8). Catalysed by phosphate acetyltransferase: pta (SAP2_21770).
- Thiamin diphosphate + 2-Oxobutanoate => 2-(alpha-Hydroxypropyl)thiamine diphosphate. 2-Oxobutanoate + Thiamin diphosphate <=> 2-(alpha-Hydroxypropyl)thiamine diphosphate + CO2 (R10996, EC 1.2.4.4). Catalysed by 2-oxoisovalerate dehydrogenase E1 component subunit alpha: SAP2_13330; 2-oxoisovalerate dehydrogenase E1 component subunit beta: SAP2_13340.
- 2-(alpha-Hydroxypropyl)thiamine diphosphate + Enzyme N6-(lipoyl)lysine <=> Enzyme N6-(S-propyldihydrolipoyl)lysine + Thiamin diphosphate (R10997, EC 1.2.4.4). Catalysed by 2-oxoisovalerate dehydrogenase E1 component subunit alpha: SAP2_13330; 2-oxoisovalerate dehydrogenase E1 component subunit beta: SAP2_13340.
- Enzyme N6-(S-propyldihydrolipoyl)lysine => Enzyme N6-(dihydrolipoyl)lysine + Propanoyl-CoA. Propanoyl-CoA + Enzyme N6-(dihydrolipoyl)lysine <=> CoA + Enzyme N6-(S-propyldihydrolipoyl)lysine (R10998, EC 2.3.1.168). Catalysed by 2-oxoisovalerate dehydrogenase E2 component (dihydrolipoyl transacylase): SAP2_13350.
- Enzyme N6-(dihydrolipoyl)lysine => Enzyme N6-(lipoyl)lysine. Enzyme N6-(dihydrolipoyl)lysine + NAD+ <=> Enzyme N6-(lipoyl)lysine + NADH + H+ (R07618, EC 1.8.1.4). Catalysed by dihydrolipoyl dehydrogenase: SAP2_13320, SAP2_17240.
- Propanoate <=> Propanoyl-CoA. Acetyl-CoA + Propanoate <=> Acetate + Propanoyl-CoA (R00928, EC 2.8.3.1). Catalysed by propionate CoA-transferase: SAP2_02790.
- Propanoate <=> Propanoyl phosphate. ATP + Propanoate <=> ADP + Propanoyl phosphate (R01353, EC 2.7.2.1). Catalysed by acetate kinase: ackA (SAP2_11310).
- Propenoyl-CoA => Propanoyl-CoA. Propanoyl-CoA + NADP+ <=> Propenoyl-CoA + NADPH + H+ (R00919, EC 1.3.1.-). Catalysed by acrylyl-CoA reductase (NADPH): SAP2_06140.
- beta-Alanine <=> 3-Oxopropanoate. beta-Alanine + 2-Oxoglutarate <=> 3-Oxopropanoate + L-Glutamate (R00908, EC 2.6.1.19). Catalysed by 4-aminobutyrate aminotransferase / (S)-3-amino-2-methylpropionate transaminase / 5-aminovalerate transaminase: gabT (SAP2_03360).
- Acetyl-CoA => Malonyl-CoA. ATP + Acetyl-CoA + HCO3- <=> ADP + Orthophosphate + Malonyl-CoA (R00742, EC 6.4.1.2). Catalysed by acetyl-CoA carboxylase, biotin carboxylase subunit: SAP2_12480, SAP2_13230; acetyl-CoA carboxylase carboxyl transferase subunit alpha: accA (SAP2_11440); acetyl-CoA carboxylase carboxyl transferase subunit beta: accD (SAP2_11430); acetyl-CoA carboxylase biotin carboxyl carrier protein: SAP2_12470, SAP2_13220.
- Succinate <=> Succinyl-CoA. ATP + Succinate + CoA <=> ADP + Orthophosphate + Succinyl-CoA (R00405, EC 6.2.1.5). Catalysed by succinyl-CoA synthetase alpha subunit: SAP2_15970; succinyl-CoA synthetase beta subunit: sucC (SAP2_15980).
- 2-Hydroxybutanoic acid <=> 2-Oxobutanoate. 2-Hydroxybutanoic acid + NAD+ <=> 2-Oxobutanoate + NADH + H+ (R01000, EC 1.1.1.27). Catalysed by L-lactate dehydrogenase: ldh1 (SAP2_10780).
- (S)-Lactate <=> Lactoyl-CoA. Lactoyl-CoA + Propanoate <=> (S)-Lactate + Propanoyl-CoA (R01449, EC 2.8.3.1). Catalysed by propionate CoA-transferase: SAP2_02790.
